Urea degradation in Streptomyces pactum

Class: Nitrogen metabolism. Proteins placed by automatic annotation (unreviewed entries).

Sub-pathway: CO(2) and NH(3) from urea (urease route)
Step 1 of 1: urease (EC 3.5.1.5). Genes: ureC (B1H29_11000, A0A1S6J6L1), ureAB (B1H29_11005, A0A1S6J6N1), ureC (B1H29_21355, A0A1S6JBH1), B1H29_21360 (A0A1S6JBH7)
  urea + 2 H2O + H(+) = hydrogencarbonate + 2 NH4(+) [RHEA:20557]
